MapMan bin: Protein biosynthesis > aminoacyl-tRNA synthetase activities > arginine-tRNA ligase
Species: Oryza sativa Kitaake
Database: MapMan bin assignment (PLAZA 5.0)
Identifier: 17.2.2
Parent bin: Protein biosynthesis > aminoacyl-tRNA synthetase activities

Genes assigned to this bin (2):
- OsKitaake01g041000
- OsKitaake05g047700
